Lipoprotein biosynthesis (signal peptide cleavage) in Ewingella americana

Class: Protein modification. Proteins placed by automatic annotation (unreviewed entries).

Other members. Genes: lspA (EAH77_11425, A0A502GME0)
